RNA processing > pre-mRNA splicing > U1/U2/U4/U5-associated Sm accessory ribonucleoprotein complex > component Sm-G
Carpinus fangiana, MapMan bin assignment (PLAZA 5.0)

Identifier: 16.2.2.7
Parent bin: RNA processing > pre-mRNA splicing > U1/U2/U4/U5-associated Sm accessory ribonucleoprotein complex

Genes assigned to this bin (1):
- Cfa016625
